Pathway: beta-Lactam resistance - Microbulbifer variabilis
KEGG pathway mvb01501
Organism: Microbulbifer variabilis (Prokaryotes > Bacteria > other Gammaproteobacteria > Microbulbifer)
Projected from a reference pathway through KEGG orthologs, so not all of it need apply to this organism.
Only part of this genome's gene assignments is listed here.
Class: Human Diseases > Drug resistance: antimicrobial

Interactions and regulation (reference wiring, genes placed by orthology)
  Key: -> activation, -| inhibition, => induced expression, =| repressed expression, --- binding, -+- dissociation, ..> indirect effect, -/- lost interaction, ... state change.
  MJO52_15530 [ampC] -| beta-Lactam antibiotics
  beta-Lactam antibiotics -| MJO52_01205 [mrcA]; mrdA; MJO52_15945 [ftsI]; MJO52_01945 [acrA]/MJO52_02900 [acrA]
  MJO52_11215 [oxa] -| beta-Lactam antibiotics
  bla -| beta-Lactam antibiotics

Genes
  nagZ (MJO52_12330): beta-N-acetylhexosaminidase [K01207; EC 3.2.1.52]
  MJO52_15530: beta-lactamase family protein [K01467; EC 3.5.2.6]
  MJO52_01945: efflux RND transporter periplasmic adaptor subunit [K03585]
  MJO52_02900: efflux RND transporter periplasmic adaptor subunit [K03585]
  MJO52_15945: penicillin-binding protein 2 [K03587; EC 3.4.16.4]
  MJO52_01205: penicillin-binding protein 1A [K05366; EC 2.4.99.28, 3.4.16.4]
  mrdA (MJO52_16815): penicillin-binding protein 2 [K05515; EC 3.4.16.4]
  bla (MJO52_00930): subclass B3 metallo-beta-lactamase [K17837; EC 3.5.2.6]
  MJO52_11215: hypothetical protein [K17838; EC 3.5.2.6]
